Clusters of the STRING functional association network
Organism: Bdellovibrio bacteriovorus HD100

Mostly uncharacterized, incl. Domain of unknown function DUF4423, and TrmO, C-terminal: BD_RS00890, BD_RS00895, BD_RS00900, BD_RS02355, BD_RS02360, Bd0516, BD_RS02365, BD_RS03135, BD_RS03140, BD_RS05530, BD_RS05535, BD_RS05540, Bd1215, BD_RS05550, BD_RS05555, BD_RS05560, tsaA, BD_RS10325, BD_RS16160, BD_RS16165, BD_RS16660, BD_RS16665, BD_RS16670, ybaZ, mtrF
Mixed, incl. Domain of unknown function DUF4423, and Dipeptide transport: BD_RS03135, BD_RS03140, BD_RS05530, BD_RS05535, BD_RS05540, Bd1215, BD_RS05550, BD_RS05555, BD_RS05560, BD_RS16660, BD_RS16665, BD_RS16670, ybaZ, mtrF
Mixed, incl. Helix-turn-helix XRE-family like proteins, and Immunoglobulin-like fold: BD_RS05530, BD_RS05535, BD_RS05540, Bd1215, BD_RS05550, BD_RS05555
Mixed, incl. Dipeptide transport, and 6-O-methylguanine DNA methyltransferase, DNA binding domain: BD_RS16660, BD_RS16665, BD_RS16670, ybaZ, mtrF
Mostly uncharacterized, incl. TrmO, C-terminal, and Protein adenylylation: BD_RS00890, BD_RS00895, BD_RS00900, BD_RS02355, BD_RS02360, Bd0516, BD_RS02365, tsaA, BD_RS10325, BD_RS16160, BD_RS16165
Mixed, incl. TrmO, C-terminal, and Serine-type endopeptidase activity: BD_RS00890, BD_RS00895, BD_RS00900, tsaA, BD_RS10325
Mixed, incl. Conserved hypothetical protein CHP02147, and C4-dicarboxylate anaerobic carrier: BD_RS00690, BD_RS00695, Bd0149, BD_RS00705, BD_RS01125, atoE, BD_RS05340, BD_RS05345, BD_RS05350, BD_RS05360, BD_RS05870, BD_RS05875, BD_RS08625, BD_RS08630, BD_RS08645, BD_RS08650, BD_RS08655, BD_RS11685, BD_RS11690, BD_RS11695, BD_RS11700, BD_RS11705, BD_RS11710, BD_RS11980, BD_RS11985, BD_RS11990, BD_RS12005, BD_RS17005, BD_RS17010, BD_RS17015, BD_RS17185, BD_RS17190, BD_RS17195
Mixed, incl. Conserved hypothetical protein CHP02147, and Domain of unknown function DUF4382: BD_RS05870, BD_RS05875, BD_RS08625, BD_RS08630, BD_RS08645, BD_RS08650, BD_RS08655, BD_RS11980, BD_RS11985, BD_RS11990, BD_RS12005, BD_RS17005, BD_RS17010, BD_RS17015, BD_RS17185, BD_RS17190, BD_RS17195
Mixed, incl. Conserved hypothetical protein CHP02147, and Single-stranded DNA binding: BD_RS05870, BD_RS05875, BD_RS08625, BD_RS08630, BD_RS08645, BD_RS08650, BD_RS08655, BD_RS17185, BD_RS17190, BD_RS17195
Single-stranded DNA binding, and Conserved hypothetical protein CHP02147: BD_RS08625, BD_RS08630, BD_RS08645, BD_RS08650, BD_RS08655
Mixed, incl. Calcium ion binding, and Regulation of cell death: BD_RS00690, BD_RS00695, Bd0149, BD_RS00705, BD_RS11685, BD_RS11690, BD_RS11695, BD_RS11700, BD_RS11705, BD_RS11710
Mixed, incl. Calcium ion binding, and Helix-turn-helix XRE-family like proteins: BD_RS11690, BD_RS11695, BD_RS11700, BD_RS11705, BD_RS11710
AP endonuclease 1, and Base-excision repair: tadA, nth, ung, BD_RS16130, exoA
Mixed, incl. Cytochrome c-like domain: BD_RS11540, BD_RS11545, BD_RS11550, BD_RS11555, BD_RS11560
Conserved hypothetical protein CHP02147, and Signal: BD_RS03095, BD_RS03100, BD_RS03105, BD_RS03110, BD_RS03115
Mixed, incl. Mismatch repair, and rRNA catabolic process: BD_RS07105, mutL, miaA, BD_RS07120, gmk, rnpO, mutS-2
Signal: BD_RS13400, BD_RS13405, BD_RS13410, BD_RS13415, BD_RS13420, BD_RS13425
Uncharacterized: BD_RS12535, BD_RS12540, BD_RS12545, BD_RS12550, BD_RS12555
Mixed, incl. Zinc finger, DksA/TraR C4-type, and Histone-like DNA-binding protein: BD_RS01085, BD_RS01090, BD_RS01100, dnaG, rpoD, BD_RS03265, himA, greA, BD_RS15465, dksA, BD_RS17725, dksA-2, mfd
Zinc finger, DksA/TraR C4-type, and Histone-like DNA-binding protein: BD_RS03265, himA, greA, BD_RS15465, dksA, BD_RS17725, dksA-2, mfd
Mixed, incl. Cellular response to pH, and Sigma-70 factor, region 1.2: BD_RS01085, BD_RS01090, BD_RS01100, dnaG, rpoD
Mixed, incl. Symport, and K Homology domain, type 2: trmU, mtaB, rncS, era, BD_RS08850
Mixed, incl. Outer membrane protein, bacterial, and Tetratricopeptide repeat: BD_RS02615, BD_RS02870, BD_RS02875, BD_RS02880, pal, BD_RS02890, BD_RS02895, rsmA, smpB, BD_RS02915, BD_RS04070, BD_RS05150, BD_RS05155, mltE, mltD-2, BD_RS09365, ybgF, yiaD
Mixed, incl. Protein complex oligomerization, and Domain of unknown function DUF4398: pal, BD_RS02890, BD_RS02895, rsmA, smpB
Outer membrane protein, bacterial, and Peptidase M28: BD_RS02615, BD_RS04070, BD_RS09365, ybgF, yiaD
Carbon metabolism, and Alanine, aspartate and glutamate metabolism: sdhC, sdhA, sdhB, talC, gcvH, ace, citZ, ppc, aspC, gcvH-2, gcvT, gcvP, BD_RS03290, pgi, lipB, pdhD, pdhC, eno, mdh, BD_RS04475, BD_RS04480, gapdh, pgk, tpiA, ilvA, ilvE, ppdK, putA, leuB, fumC, BD_RS07295, lta, hutG, glpX, gabD, glyA, rpiB, BD_RS09250, pykA, fumB, fba, lplA, prs, gpmA, sucA, sucB, lpdA, rpe, leuC, sfcA, aspA, acnA, nudF, pfkA, BD_RS15890, aspG, icdA, sucC, sucD, dra
Citrate cycle (TCA cycle), and Glycine metabolic process: sdhC, sdhA, sdhB, gcvH, citZ, aspC, gcvH-2, gcvT, gcvP, BD_RS03290, lipB, pdhD, pdhC, mdh, BD_RS04475, BD_RS04480, putA, leuB, fumC, BD_RS07295, hutG, gabD, glyA, fumB, lplA, sucA, sucB, lpdA, leuC, sfcA, aspA, acnA, aspG, icdA, sucC, sucD
Citrate cycle (TCA cycle), and Glycine metabolic process: sdhC, sdhA, sdhB, gcvH, citZ, gcvH-2, gcvT, gcvP, lipB, pdhD, pdhC, mdh, BD_RS04475, BD_RS04480, leuB, fumC, gabD, glyA, fumB, lplA, sucA, sucB, lpdA, leuC, sfcA, acnA, icdA, sucC, sucD
Citrate cycle (TCA cycle): sdhC, sdhA, sdhB, citZ, mdh, leuB, fumC, gabD, fumB, sucA, sucB, leuC, sfcA, acnA, icdA, sucC, sucD
Citrate cycle (TCA cycle), and Malic enzyme, NAD-binding: sdhC, sdhA, sdhB, mdh, fumC, gabD, fumB, sfcA
2-Oxocarboxylic acid metabolism: citZ, leuB, leuC, acnA, icdA
Mixed, incl. Glycine metabolic process, and Protein lipoylation: gcvH, gcvH-2, gcvT, gcvP, lipB, pdhD, pdhC, BD_RS04475, BD_RS04480, glyA, lplA, lpdA
Dihydrolipoamide dehydrogenase, and Thiamin diphosphate-binding fold: pdhD, pdhC, BD_RS04475, BD_RS04480, lpdA
Glycine catabolic process: gcvH, gcvH-2, gcvT, gcvP, glyA
Arginine biosynthesis, and Proline metabolic process: aspC, BD_RS03290, putA, BD_RS07295, hutG
Pentose phosphate pathway, and Glycolytic process: talC, ace, ppc, pgi, eno, gapdh, pgk, tpiA, ppdK, glpX, rpiB, pykA, fba, prs, gpmA, rpe, nudF, pfkA, BD_RS15890, dra
Glycolysis, and Pentose phosphate pathway: talC, pgi, eno, gapdh, pgk, tpiA, glpX, pykA, fba, gpmA, pfkA, BD_RS15890
Glycolysis: eno, gapdh, pgk, tpiA, pykA, gpmA
Pentose phosphate pathway: talC, pgi, glpX, pfkA, BD_RS15890
Mixed, incl. Valine, leucine and isoleucine degradation, and AMP-binding enzyme: etfA, etfB, atoB, BD_RS02315, etf-QO, BD_RS05475, acs, mmsA, BD_RS07375, fadD, BD_RS08365, BD_RS08370, BD_RS08425, BD_RS08430, icmF, BD_RS08990, BD_RS09450, BD_RS09565, BD_RS09570, BD_RS09575, BD_RS09940, aldH, fecB, BD_RS11415, prpB, cit, BD_RS12305, BD_RS13000, BD_RS13395, BD_RS14425, BD_RS14435, BD_RS14440, ppsA, mvaB, BD_RS16370, BD_RS16375, BD_RS16380, mccB, BD_RS16390, BD_RS16395, BD_RS16400, pccB, accC, BD_RS17670
